One subsystem of EMBL GEMs Corynebacterium lipophiloflavum DSM 44291, a genome-scale metabolic model of Corynebacterium lipophiloflavum DSM 44291: 81 reactions and 30 genes.
The model file names no subsystems; reactions are grouped by the subsystem or pathway that their identifiers have in BiGG, VMH, KEGG or MetaCyc, so a group may be only a fragment of its pathway.

1. 1,2 diacylglycerol transport via flipping (periplasm to cytoplasm, n-C16:0)
   1,2-Diacyl-sn-glycerol (dihexadecanoyl, n-C16:0) [periplasm] => 1,2-Diacyl-sn-glycerol (dihexadecanoyl, n-C16:0) [cytosol]

2. 2-Acyl-sn-glycero-3-phosphatidate (n-C16:0) transporter via facilitated diffusion (periplasm)
   2-hexadecanoyl-sn-glycerol 3-phosphate [periplasm] => 2-hexadecanoyl-sn-glycerol 3-phosphate [cytosol]

3. 2-Acyl-sn-glycero-3-phosphoethanolamine (n-C12:0) transporter via facilitated diffusion (periplasm)
   2-Acyl-sn-glycero-3-phosphoethanolamine (n-C12:0) [periplasm] => 2-Acyl-sn-glycero-3-phosphoethanolamine (n-C12:0) [cytosol]

4. 2-Acyl-sn-glycero-3-phosphoethanolamine (n-C14:0) transporter via facilitated diffusion (periplasm)
   2-Acyl-sn-glycero-3-phosphoethanolamine (n-C14:0) [periplasm] => 2-Acyl-sn-glycero-3-phosphoethanolamine (n-C14:0) [cytosol]

5. 2-Acyl-sn-glycero-3-phosphoethanolamine (n-C14:1) transporter via facilitated diffusion (periplasm)
   2-Acyl-sn-glycero-3-phosphoethanolamine (n-C14:1) [periplasm] => 2-Acyl-sn-glycero-3-phosphoethanolamine (n-C14:1) [cytosol]

6. 2-Acyl-sn-glycero-3-phosphoethanolamine (n-C16:0) transporter via facilitated diffusion (periplasm)
   2-Acyl-sn-glycero-3-phosphoethanolamine (n-C16:0) [periplasm] => 2-Acyl-sn-glycero-3-phosphoethanolamine (n-C16:0) [cytosol]

7. 2-Acyl-sn-glycero-3-phosphoethanolamine (n-C16:1) transporter via facilitated diffusion (periplasm)
   2-Acyl-sn-glycero-3-phosphoethanolamine (n-C16:1) [periplasm] => 2-Acyl-sn-glycero-3-phosphoethanolamine (n-C16:1) [cytosol]

8. 2-Acyl-sn-glycero-3-phosphoethanolamine (n-C18:0) transporter via facilitated diffusion (periplasm)
   2-Acyl-sn-glycero-3-phosphoethanolamine (n-C18:0) [periplasm] => 2-Acyl-sn-glycero-3-phosphoethanolamine (n-C18:0) [cytosol]

9. 2-Acyl-sn-glycero-3-phosphoethanolamine (n-C18:1) transporter via facilitated diffusion (periplasm)
   2-Acyl-sn-glycero-3-phosphoethanolamine (n-C18:1) [periplasm] => 2-Acyl-sn-glycero-3-phosphoethanolamine (n-C18:1) [cytosol]

10. 2-Acyl-sn-glycero-3-phosphoglycerol (n-C12:0) transporter via facilitated diffusion (periplasm)
   2-Acyl-sn-glycero-3-phosphoglycerol (n-C12:0) [periplasm] => 2-Acyl-sn-glycero-3-phosphoglycerol (n-C12:0) [cytosol]

11. 2-Acyl-sn-glycero-3-phosphoglycerol (n-C14:0) transporter via facilitated diffusion (periplasm)
   2-Acyl-sn-glycero-3-phosphoglycerol (n-C14:0) [periplasm] => 2-Acyl-sn-glycero-3-phosphoglycerol (n-C14:0) [cytosol]

12. 2-Acyl-sn-glycero-3-phosphoglycerol (n-C14:1) transporter via facilitated diffusion (periplasm)
   2-Acyl-sn-glycero-3-phosphoglycerol (n-C14:1) [periplasm] => 2-Acyl-sn-glycero-3-phosphoglycerol (n-C14:1) [cytosol]

13. 2-Acyl-sn-glycero-3-phosphoglycerol (n-C16:0) transporter via facilitated diffusion (periplasm)
   2-Acyl-sn-glycero-3-phosphoglycerol (n-C16:0) [periplasm] => 2-Acyl-sn-glycero-3-phosphoglycerol (n-C16:0) [cytosol]

14. 2-Acyl-sn-glycero-3-phosphoglycerol (n-C16:1) transporter via facilitated diffusion (periplasm)
   2-Acyl-sn-glycero-3-phosphoglycerol (n-C16:1) [periplasm] => 2-Acyl-sn-glycero-3-phosphoglycerol (n-C16:1) [cytosol]

15. 2-Acyl-sn-glycero-3-phosphoglycerol (n-C18:0) transporter via facilitated diffusion (periplasm)
   2-Acyl-sn-glycero-3-phosphoglycerol (n-C18:0) [periplasm] => 2-Acyl-sn-glycero-3-phosphoglycerol (n-C18:0) [cytosol]

16. 2-Acyl-sn-glycero-3-phosphoglycerol (n-C18:1) transporter via facilitated diffusion (periplasm)
   2-Acyl-sn-glycero-3-phosphoglycerol (n-C18:1) [periplasm] => 2-Acyl-sn-glycero-3-phosphoglycerol (n-C18:1) [cytosol]

17. H+/Isovalerate symport (periplasm)
   H+ [periplasm] + 3-Methylbutanoic acid [periplasm] => H+ [cytosol] + 3-Methylbutanoic acid [cytosol]
   Genes: WP_006841112.1

18. Na+/Isovalerate symport (periplasm)
   Sodium [periplasm] + 3-Methylbutanoic acid [periplasm] => Sodium [cytosol] + 3-Methylbutanoic acid [cytosol]
   Genes: WP_006841112.1

19. 4 hydroxyphenylacetate transport in via proton symport periplasm
   H+ [periplasm] + 4-Hydroxyphenylacetate [periplasm] => H+ [cytosol] + 4-Hydroxyphenylacetate [cytosol]
   Genes: WP_040422489.1 or WP_083789503.1

20. Acetate reversible transport via proton symport (periplasm)
   Acetate [periplasm] + H+ [periplasm] <=> Acetate [cytosol] + H+ [cytosol]
   Genes: WP_006841112.1

21. Na+/Acetate symport (periplasm)
   Acetate [periplasm] + Sodium [periplasm] <=> Acetate [cytosol] + Sodium [cytosol]
   Genes: WP_006841112.1

22. L-arginine transport via ABC system (periplasm), EC 3.6.3.21
   ATP [cytosol] + H2O [cytosol] + L-Arginine [periplasm] => ADP [cytosol] + L-Arginine [cytosol] + H+ [cytosol] + Phosphate [cytosol]
   Genes: WP_006840901.1 and WP_006840902.1

23. Arginine/ornithine antiporter (periplasm)
   Ornithine [cytosol] + L-Arginine [periplasm] <=> L-Arginine [cytosol] + Ornithine [periplasm]
   Genes: WP_006839134.1

24. Arsenite transporter via sodium antiport (periplasm)
   Arsenite [cytosol] + Sodium [periplasm] => Sodium [cytosol] + Arsenite [periplasm]
   Genes: WP_006841302.1

25. Butyrate transport via proton symport, reversible (periplasm)
   Butyrate (n-C4:0) [periplasm] + H+ [periplasm] <=> Butyrate (n-C4:0) [cytosol] + H+ [cytosol]
   Genes: WP_006841112.1

26. Butyrate transport via sodium symport (periplasm)
   Butyrate (n-C4:0) [periplasm] + Sodium [periplasm] => Butyrate (n-C4:0) [cytosol] + Sodium [cytosol]
   Genes: WP_006841112.1

27. Choline transport via proton symport (periplasm)
   Choline [periplasm] + H+ [periplasm] => Choline [cytosol] + H+ [cytosol]
   Genes: WP_006841174.1

28. Formaldehyde transport via diffusion (periplasm)
   Formaldehyde [periplasm] <=> Formaldehyde [cytosol]
   Genes: none (spontaneous)

29. Iron (II) transport via ABC system (GTP) (periplasm)
   GTP [cytosol] + H2O [cytosol] + Fe2+ [periplasm] => Fe2+ [cytosol] + GDP [cytosol] + H+ [cytosol] + Phosphate [cytosol]
   Genes: WP_006839833.1

30. Iron (III) transport via ABC system (GTP) (periplasm)
   GTP [cytosol] + H2O [cytosol] + Fe3+ [periplasm] => Fe3+ [cytosol] + GDP [cytosol] + H+ [cytosol] + Phosphate [cytosol]
   Genes: WP_006839833.1

31. Enterochelin transport2 via ABC system periplasm
   ATP [cytosol] + Enterochelin [cytosol] + H2O [cytosol] => ADP [cytosol] + H+ [cytosol] + Phosphate [cytosol] + Enterochelin [periplasm]
   Genes: WP_006840688.1

32. Sn-glycerol-3-phosphoethanolamine transport via ABC system (periplasm)
   ATP [cytosol] + H2O [cytosol] + Sn-Glycero-3-phosphoethanolamine [periplasm] => ADP [cytosol] + Sn-Glycero-3-phosphoethanolamine [cytosol] + H+ [cytosol] + Phosphate [cytosol]

33. D-gluconate transport via proton symport, reversible (periplasm)
   D-Gluconate [periplasm] + H+ [periplasm] <=> D-Gluconate [cytosol] + H+ [cytosol]
   Genes: WP_006841106.1

34. L-glutamate transport via proton symport, reversible (periplasm)
   L-Glutamate [periplasm] + H+ [periplasm] <=> L-Glutamate [cytosol] + H+ [cytosol]

35. 4-aminobutyrate/glutamate antiport (periplasm)
   4-Aminobutanoate [cytosol] + L-Glutamate [periplasm] <=> L-Glutamate [cytosol] + 4-Aminobutanoate [periplasm]

36. 4-aminobutyrate transport in via proton symport (periplasm)
   4-Aminobutanoate [periplasm] + H+ [periplasm] => 4-Aminobutanoate [cytosol] + H+ [cytosol]
   Genes: WP_050758374.1

37. Na+/glutamate symport (periplasm)
   L-Glutamate [periplasm] + Sodium [periplasm] => L-Glutamate [cytosol] + Sodium [cytosol]
   Genes: WP_040422892.1

38. Glycolate transport via proton symport, reversible (periplasm)
   Glycolate [periplasm] + H+ [periplasm] <=> Glycolate [cytosol] + H+ [cytosol]

39. Glycolate transport via sodium symport (periplasm)
   Glycolate [periplasm] + Sodium [periplasm] => Glycolate [cytosol] + Sodium [cytosol]
   Genes: WP_006841112.1

40. Glycerol transport via channel (periplasm)
   Glycerol [cytosol] <=> Glycerol [periplasm]
   Genes: none (spontaneous)

41. Reduced glutathione via ABC system (periplasm)
   ATP [cytosol] + H2O [cytosol] + Reduced glutathione [periplasm] => ADP [cytosol] + Reduced glutathione [cytosol] + H+ [cytosol] + Phosphate [cytosol]
   Genes: WP_006839804.1 and WP_006840723.1 and WP_006840724.1 and WP_040422645.1

42. H2O transport via diffusion (periplasm)
   H2O [periplasm] <=> H2O [cytosol]
   Genes: none (spontaneous)

43. L-isoleucine transport via ABC system (periplasm)
   ATP [cytosol] + H2O [cytosol] + L-Isoleucine [periplasm] => ADP [cytosol] + H+ [cytosol] + L-Isoleucine [cytosol] + Phosphate [cytosol]

44. L-isoleucine reversible transport via proton symport (periplasm)
   H+ [periplasm] + L-Isoleucine [periplasm] <=> H+ [cytosol] + L-Isoleucine [cytosol]
   Genes: WP_006839806.1

45. L-leucine reversible transport via proton symport (periplasm)
   H+ [periplasm] + L-Leucine [periplasm] <=> H+ [cytosol] + L-Leucine [cytosol]
   Genes: WP_006839806.1

46. L-lysine transport via ABC system (periplasm), EC 3.6.3.21
   ATP [cytosol] + H2O [cytosol] + L-Lysine [periplasm] => ADP [cytosol] + H+ [cytosol] + L-Lysine [cytosol] + Phosphate [cytosol]
   Genes: WP_006840901.1 and WP_006840902.1

47. Melibiose transport in via antiport (periplasm)
   Melibiose [cytosol] + H+ [periplasm] => H+ [cytosol] + Melibiose [periplasm]

48. Manganese (Mn+2) transport in via proton symport (periplasm)
   H+ [periplasm] + Mn2+ [periplasm] => H+ [cytosol] + Mn2+ [cytosol]
   Genes: WP_006841179.1 or WP_006841236.1 or (WP_006839405.1 and WP_006839409.1 and WP_006839966.1)

49. Phosphatidate transport via ABC system (n-C16:0, periplasm)
   ATP [cytosol] + H2O [cytosol] + 1,2-dihexadecanoyl-sn-glycerol 3-phosphate [cytosol] => ADP [cytosol] + H+ [cytosol] + Phosphate [cytosol] + 1,2-dihexadecanoyl-sn-glycerol 3-phosphate [periplasm]
   Genes: WP_006840482.1

50. Phenylacetic acid transport via sodium symport MSF
   Sodium [periplasm] + Phenylacetic acid [periplasm] <=> Sodium [cytosol] + Phenylacetic acid [cytosol]
   Genes: WP_006841112.1

51. Phosphatidylethanolamine transport via ABC system (n-C12:0, periplasm)
   ATP [cytosol] + H2O [cytosol] + Phosphatidylethanolamine (didodecanoyl, n-C12:0) [cytosol] => ADP [cytosol] + H+ [cytosol] + Phosphate [cytosol] + Phosphatidylethanolamine (didodecanoyl, n-C12:0) [periplasm]
   Genes: WP_006839815.1 or WP_006840482.1

52. Phosphatidylethanolamine transport via ABC system (n-C14:0, periplasm)
   ATP [cytosol] + H2O [cytosol] + Phosphatidylethanolamine (ditetradecanoyl, n-C14:0) [cytosol] => ADP [cytosol] + H+ [cytosol] + Phosphate [cytosol] + Phosphatidylethanolamine (ditetradecanoyl, n-C14:0) [periplasm]
   Genes: WP_006840482.1

53. Phosphatidylethanolamine transport via ABC system (n-C14:1, periplasm)
   ATP [cytosol] + H2O [cytosol] + Phosphatidylethanolamine (ditetradec-7-enoyl, n-C14:1) [cytosol] => ADP [cytosol] + H+ [cytosol] + Phosphate [cytosol] + Phosphatidylethanolamine (ditetradec-7-enoyl, n-C14:1) [periplasm]
   Genes: WP_006840482.1

54. Phosphatidylethanolamine transport via ABC system (n-C16:0, periplasm)
   ATP [cytosol] + H2O [cytosol] + Phosphatidylethanolamine (dihexadecanoyl, n-C16:0) [cytosol] => ADP [cytosol] + H+ [cytosol] + Phosphate [cytosol] + Phosphatidylethanolamine (dihexadecanoyl, n-C16:0) [periplasm]
   Genes: WP_006839815.1 or WP_006840482.1

55. Phosphatidylethanolamine transport via ABC system (n-C16:1, periplasm)
   ATP [cytosol] + H2O [cytosol] + Phosphatidylethanolamine (dihexadec-9enoyl, n-C16:1) [cytosol] => ADP [cytosol] + H+ [cytosol] + Phosphate [cytosol] + Phosphatidylethanolamine (dihexadec-9enoyl, n-C16:1) [periplasm]
   Genes: WP_006839815.1 or WP_006840482.1

56. Phosphatidylethanolamine transport via ABC system (n-C18:0, periplasm)
   ATP [cytosol] + H2O [cytosol] + Phosphatidylethanolamine (dioctadecanoyl, n-C18:0) [cytosol] => ADP [cytosol] + H+ [cytosol] + Phosphate [cytosol] + Phosphatidylethanolamine (dioctadecanoyl, n-C18:0) [periplasm]
   Genes: WP_006839815.1 or WP_006840482.1

57. Phosphatidylethanolamine transport via ABC system (n-C18:1, periplasm)
   ATP [cytosol] + H2O [cytosol] + Phosphatidylethanolamine (dioctadec-11-enoyl, n-C18:1) [cytosol] => ADP [cytosol] + H+ [cytosol] + Phosphate [cytosol] + Phosphatidylethanolamine (dioctadec-11-enoyl, n-C18:1) [periplasm]
   Genes: WP_006839815.1 or WP_006840482.1

58. Phosphatidylglycerol transport via ABC system (n-C12:0, periplasm)
   ATP [cytosol] + H2O [cytosol] + Phosphatidylglycerol (didodecanoyl, n-C12:0) [cytosol] => ADP [cytosol] + H+ [cytosol] + Phosphate [cytosol] + Phosphatidylglycerol (didodecanoyl, n-C12:0) [periplasm]
   Genes: WP_006840482.1

59. Phosphatidylglycerol transport via ABC system (n-C14:0, periplasm)
   ATP [cytosol] + H2O [cytosol] + Phosphatidylglycerol (ditetradecanoyl, n-C14:0) [cytosol] => ADP [cytosol] + H+ [cytosol] + Phosphate [cytosol] + Phosphatidylglycerol (ditetradecanoyl, n-C14:0) [periplasm]
   Genes: WP_006840482.1

60. Phosphatidylglycerol transport via ABC system (n-C14:1, periplasm)
   ATP [cytosol] + H2O [cytosol] + Phosphatidylglycerol (ditetradec-7-enoyl, n-C14:1) [cytosol] => ADP [cytosol] + H+ [cytosol] + Phosphate [cytosol] + Phosphatidylglycerol (ditetradec-7-enoyl, n-C14:1) [periplasm]
   Genes: WP_006840482.1

61. Phosphatidylglycerol transport via ABC system (n-C16:0, periplasm)
   ATP [cytosol] + H2O [cytosol] + Phosphatidylglycerol (dihexadecanoyl, n-C16:0) [cytosol] => ADP [cytosol] + H+ [cytosol] + Phosphate [cytosol] + Phosphatidylglycerol (dihexadecanoyl, n-C16:0) [periplasm]
   Genes: WP_006840482.1

62. Phosphatidylglycerol transport via ABC system (n-C16:1, periplasm)
   ATP [cytosol] + H2O [cytosol] + Phosphatidylglycerol (dihexadec-9-enoyl, n-C16:1) [cytosol] => ADP [cytosol] + H+ [cytosol] + Phosphate [cytosol] + Phosphatidylglycerol (dihexadec-9-enoyl, n-C16:1) [periplasm]
   Genes: WP_006840482.1

63. Phosphatidylglycerol transport via ABC system (n-C18:0, periplasm)
   ATP [cytosol] + H2O [cytosol] + Phosphatidylglycerol (dioctadecanoyl, n-C18:0) [cytosol] => ADP [cytosol] + H+ [cytosol] + Phosphate [cytosol] + Phosphatidylglycerol (dioctadecanoyl, n-C18:0) [periplasm]
   Genes: WP_006840482.1

64. Phosphatidylglycerol transport via ABC system (n-C18:1, periplasm)
   ATP [cytosol] + H2O [cytosol] + Phosphatidylglycerol (dioctadec-11-enoyl, n-C18:1) [cytosol] => ADP [cytosol] + H+ [cytosol] + Phosphate [cytosol] + Phosphatidylglycerol (dioctadec-11-enoyl, n-C18:1) [periplasm]
   Genes: WP_006840482.1

65. Phosphatidylglycerophosphate transport via ABC system (n-C16:0, periplasm)
   ATP [cytosol] + H2O [cytosol] + Phosphatidylglycerophosphate (dihexadecanoyl, n-C16:0) [cytosol] => ADP [cytosol] + H+ [cytosol] + Phosphate [cytosol] + Phosphatidylglycerophosphate (dihexadecanoyl, n-C16:0) [periplasm]
   Genes: WP_006839815.1 or WP_006840482.1

66. Protoheme transport via ABC system (periplasm), EC 3.6.3.41
   ATP [cytosol] + H2O [cytosol] + Protoheme [cytosol] => ADP [cytosol] + H+ [cytosol] + Phosphate [cytosol] + Protoheme [periplasm]

67. H+/Propionate symporter (periplasm)
   H+ [periplasm] + Propionate (n-C3:0) [periplasm] => H+ [cytosol] + Propionate (n-C3:0) [cytosol]
   Genes: WP_006841112.1

68. Na+/Propionate symporter (periplasm)
   Sodium [periplasm] + Propionate (n-C3:0) [periplasm] => Sodium [cytosol] + Propionate (n-C3:0) [cytosol]
   Genes: WP_006840671.1 or WP_006841112.1

69. L-proline reversible transport via proton symport (periplasm)
   H+ [periplasm] + L-Proline [periplasm] <=> H+ [cytosol] + L-Proline [cytosol]
   Genes: WP_006840392.1

70. Na+/Proline-L symporter (periplasm)
   Sodium [periplasm] + L-Proline [periplasm] => Sodium [cytosol] + L-Proline [cytosol]
   Genes: WP_006840671.1

71. Pyridoxamine import
   Pyridoxamine [periplasm] => Pyridoxamine [cytosol]

72. Pyruvate reversible transport via proton symport (periplasm)
   H+ [periplasm] + Pyruvate [periplasm] <=> H+ [cytosol] + Pyruvate [cytosol]
   Genes: WP_006841112.1

73. Pyruvate transport via sodium symport
   Sodium [periplasm] + Pyruvate [periplasm] => Sodium [cytosol] + Pyruvate [cytosol]
   Genes: WP_006841112.1

74. Salmochelin S4 transport via ABC system periplasm
   ATP [cytosol] + H2O [cytosol] + Salmochelin-S4 [cytosol] => ADP [cytosol] + H+ [cytosol] + Phosphate [cytosol] + Salmochelin-S4 [periplasm]
   Genes: WP_006840688.1

75. L-threonine efflux transport via proton antiport (periplasm)
   L-Threonine [cytosol] + H+ [periplasm] => H+ [cytosol] + L-Threonine [periplasm]
   Genes: WP_006839164.1

76. Uracil transport in via proton symport (periplasm)
   H+ [periplasm] + Uracil [periplasm] => H+ [cytosol] + Uracil [cytosol]
   Genes: WP_006840143.1

77. Urea transport via facilitate diffusion (periplasm)
   Urea [periplasm] <=> Urea [cytosol]
   Genes: WP_006840016.1

78. Uridine transport in via proton symport (periplasm)
   H+ [periplasm] + Uridine [periplasm] <=> H+ [cytosol] + Uridine [cytosol]

79. L-valine reversible transport via proton symport (periplasm)
   H+ [periplasm] + L-Valine [periplasm] <=> H+ [cytosol] + L-Valine [cytosol]
   Genes: WP_006839806.1

80. Arsenate reversible transport via symport (periplasm)
   H+ [periplasm] + Arsenate [periplasm] <=> Arsenate [cytosol] + H+ [cytosol]

81. Arsenate transporter via sodium antiport (periplasm)
   Arsenate [cytosol] + Sodium [periplasm] => Sodium [cytosol] + Arsenate [periplasm]
   Genes: WP_006841302.1

Subsystem: Transport, Inner Membrane